Pyridoxine 5'-phosphate biosynthesis in Corynebacterium renale

Class: Cofactor biosynthesis. Proteins placed by automatic annotation (unreviewed entries).

Sub-pathway: pyridoxine 5'-phosphate from D-erythrose 4-phosphate
Step 3 of 5: phosphoserine transaminase (EC 2.6.1.52). Genes: serC (ATK06_0057, A0A2A9DLF6)
  4-(phosphooxy)-L-threonine + 2-oxoglutarate = (R)-3-hydroxy-2-oxo-4-phosphooxybutanoate + L-glutamate [RHEA:16573]
  O-phospho-L-serine + 2-oxoglutarate = 3-phosphooxypyruvate + L-glutamate [RHEA:14329]
